Alternate Carbon Metabolism in Desulfotomaculum copahuensis LMa1
Subsystem of EMBL GEMs Desulfotomaculum copahuensis LMa1, a genome-scale metabolic model of Desulfotomaculum copahuensis LMa1. It holds 69 reactions and 57 genes.
The model file names no subsystems; reactions are grouped by the subsystem or pathway that their identifiers have in BiGG, VMH, KEGG or MetaCyc, so a group may be only a fragment of its pathway.

1. 2hh24dd hydratase
   H2O + 2-Hydroxyhepta-2-4-dienedioate -> 2,4-Dihydroxyhept-2-enedioate  (cytosol)
   Genes: WP_066666118.1 or WP_078060620.1

2. 2,4-dihydroxyhept-2-ene-1,7-dioic acid aldolase, EC 4.1.2.52
   2,4-Dihydroxyhept-2-enedioate -> Pyruvate + Succinic semialdehyde  (cytosol)

3. 3-(3-hydroxy-phenyl)propionate hydroxylase, EC 1.14.13.127
   3-(3-hydroxy-phenyl)propionate + H+ + NADH + O2 -> 3-(2,3-Dihydroxyphenyl)propanoate + H2O + NAD+  (cytosol)

4. 2,3-dihydroxypheylpropionate 1,2-dioxygenase, EC 1.13.11.16
   3-(2,3-Dihydroxyphenyl)propanoate + O2 -> H+ + 2-Hydroxy-6-oxonona-2,4-diene-1,9-dioate  (cytosol)

5. 2-hydroxy-6-ketonona-2,4-dienedioic acid hydrolase, EC 3.7.1.14
   H2O + 2-Hydroxy-6-oxonona-2,4-diene-1,9-dioate -> H+ + 2-Oxopent-4-enoate + Succinate  (cytosol)

6. 2-oxopent-4-enoate hydratase, EC 4.2.1.80
   H2O + 2-Oxopent-4-enoate -> 4-Hydroxy-2-oxopentanoate  (cytosol)
   Genes: WP_066666118.1

7. 4-hydroxy-2-oxopentanoate aldolase, EC 4.1.3.39
   4-Hydroxy-2-oxopentanoate -> Acetaldehyde + Pyruvate  (cytosol)
   Genes: WP_066666116.1

8. Aldehyde dehydrogenase (acetaldehyde, NAD), EC 1.2.1.5
   Acetaldehyde + H2O + NAD+ -> Acetate + 2 H+ + NADH  (cytosol)
   Genes: WP_066665844.1

9. 3-oxoacid CoA-transferase (Succinyl-CoA: 3-methylbutanoate)
   Succinyl-CoA + 3-Methylbutanoic acid <-> Succinate + Isovaleryl-CoA  (cytosol)
   Genes: WP_066671482.1

10. 4-methyl-2-oxopentaoate dehydrogenase (ferredoxin)
   4-Methyl-2-oxopentanoate + CoA + Ferredoxin (oxidized form 4:2) <-> CO2 + H+ + Isovaleryl-CoA + Ferredoxin (reduced form 4:2)  (cytosol)
   Genes: WP_066666229.1 and WP_066666230.1 and WP_066669231.1 and WP_066669232.1

11. Pyruvate synthase
   2-Oxobutanoate + CoA + Ferredoxin (oxidized form 4:2) <-> CO2 + H+ + Propanoyl-CoA + Ferredoxin (reduced form 4:2)  (cytosol)
   Genes: WP_066666229.1 and WP_066666230.1 and WP_066669231.1 and WP_066669232.1

12. 3-methyl-2-oxobutanoate dehydrogenase (ferredoxin)
   3-Methyl-2-oxobutanoate + CoA + Ferredoxin (oxidized form 4:2) <-> CO2 + H+ + Isobutyryl-CoA + Ferredoxin (reduced form 4:2)  (cytosol)
   Genes: WP_066666229.1 and WP_066666230.1 and WP_066669231.1 and WP_066669232.1

13. 3-methyl-2-oxopentanoate dehydrogenase (ferredoxin)
   (S)-3-Methyl-2-oxopentanoate + CoA + Ferredoxin (oxidized form 4:2) <-> CO2 + H+ + 2-Methylbutanoyl-CoA + Ferredoxin (reduced form 4:2)  (cytosol)
   Genes: WP_066666229.1 and WP_066666230.1 and WP_066669231.1 and WP_066669232.1

14. 5-dehydro-D-gluconate reductase, EC 1.1.1.69
   5-Dehydro-D-gluconate + H+ + NADPH <-> D-Gluconate + NADP+  (cytosol)
   Genes: WP_066666305.1

15. Acetate-CoA ligase (ADP-forming), EC 6.2.1.13
   ATP + CoA + Propionate (n-C3:0) -> ADP + Phosphate + Propanoyl-CoA  (cytosol)
   Genes: WP_066668173.1

16. N-Acetylneuraminate lyase, EC 4.1.3.3
   N-Acetylneuraminate -> N-Acetyl-D-mannosamine + Pyruvate  (cytosol)

17. N-acetyl-D-mannosamine kinase, EC 2.7.1.60
   N-Acetyl-D-mannosamine + ATP -> N-Acetyl-D-mannosamine 6-phosphate + ADP + H+  (cytosol)

18. N-acetylmannosamine 6-phosphate epimerase, EC 5.1.3.9
   N-Acetyl-D-mannosamine 6-phosphate <-> N-Acetyl-D-glucosamine 6-phosphate  (cytosol)

19. N-acetylglucosamine-6-phosphate deacetylase, EC 3.5.1.25
   N-Acetyl-D-glucosamine 6-phosphate + H2O -> Acetate + D-Glucosamine 6-phosphate  (cytosol)

20. Alcohol dehydrogenase (methanol), EC 1.1.1.244
   Methanol + NAD+ <-> Formaldehyde + H+ + NADH  (cytosol)
   Genes: WP_078060271.1

21. Alcohol dehydrogenase (glycerol), EC 1.1.1.72
   D-Glyceraldehyde + H+ + NADH <-> Glycerol + NAD+  (cytosol)
   Genes: WP_078060271.1

22. Alcohol dehydrogenase (butanol), EC 1.1.1, 1.1.1.-
   NAD+ + Butanol <-> Butanal + H+ + NADH  (cytosol)
   Genes: WP_078060271.1

23. Aldehyde dehydrogenase (butanal, NAD)
   Butanal + H2O + NAD+ -> Butyrate (n-C4:0) + 2 H+ + NADH  (cytosol)
   Genes: WP_066665844.1

24. L-fucose isomerase, EC 5.3.1.3
   D Arabinose <-> D-Ribulose  (cytosol)
   Genes: WP_066668690.1

25. L-arabinose isomerase, EC 5.3.1.4
   L-Arabinose <-> L-Ribulose  (cytosol)

26. L-ribulokinase (L-ribulose), EC 2.7.1.16
   ATP + L-Ribulose -> ADP + H+ + L-Ribulose 5-phosphate  (cytosol)

27. L-ribulose-phosphate 4-epimerase, EC 5.1.3.4
   L-Ribulose 5-phosphate <-> D-Xylulose 5-phosphate  (cytosol)
   Genes: WP_066668831.1

28. 3,5-cyclic-nucleotide phosphodiesterase
   H2O + Cyclic diguanosine monophosphate -> H+ + 5-Phosphoguanylyl(3->5)guanosine  (cytosol)
   Genes: WP_066665772.1 or WP_066666802.1 or WP_066667033.1 or WP_066667508.1 or WP_066668678.1 or WP_066669228.1 or WP_066670638.1 or WP_078060385.1 or WP_078060465.1

29. Beta-fructofuranosidase, EC 3.2.1.26
   H2O + Sucrose 6-phosphate -> D-Fructose + D-Glucose 6-phosphate  (cytosol)
   Genes: WP_078060288.1

30. Hexokinase (D-fructose:ATP), EC 2.7.1.4
   ATP + D-Fructose -> ADP + D-Fructose 6-phosphate + H+  (cytosol)

31. Mannose-6-phosphate isomerase, EC 5.3.1.8
   D-Mannose 6-phosphate <-> D-Fructose 6-phosphate  (cytosol)
   Genes: WP_066666789.1 or WP_066669922.1

32. Phosphoglucomutase, EC 5.4.2.5
   D-Glucose 1-phosphate <-> D-Glucose 6-phosphate  (cytosol)
   Genes: WP_066667930.1 or WP_066670291.1 or WP_066670320.1

33. Glycerol-3-phosphate dehydrogenase (NADP), EC 1.1.1.94
   Glycerol 3-phosphate + NADP+ <-> Dihydroxyacetone phosphate + H+ + NADPH  (cytosol)
   Genes: WP_066666134.1

34. Tagatose-bisphosphate aldolase, EC 4.1.2.40
   D-Tagatose 1,6-biphosphate <-> Dihydroxyacetone phosphate + Glyceraldehyde 3-phosphate  (cytosol)

35. Galactarate dehydratase, EC 4.2.1.42
   D-Galactarate -> 5-Dehydro-4-deoxy-D-glucarate + H2O  (cytosol)
   Genes: WP_066666574.1

36. 5-dehydro-4-deoxyglucarate aldolase, EC 4.1.2.20
   5-Dehydro-4-deoxy-D-glucarate -> 2-Hydroxy-3-oxopropanoate + Pyruvate  (cytosol)

37. Tartronate semialdehyde reductase, EC 1.1.1.60
   2-Hydroxy-3-oxopropanoate + H+ + NADH <-> (R)-Glycerate + NAD+  (cytosol)

38. A-galactosidase (melibiose), EC 3.2.1.22
   H2O + Melibiose -> D-Galactose + D-Glucose  (cytosol)

39. Galactokinase, EC 2.7.1.6
   ATP + D-Galactose <-> ADP + Alpha-D-Galactose 1-phosphate + H+  (cytosol)
   Genes: WP_078060806.1

40. Galactitol-1-phosphate dehydrogenase, EC 1.1.1.251, 1.1.1.
   Galactitol 1-phosphate + NAD+ <-> H+ + NADH + D-Tagatose 6-phosphate  (cytosol)

41. Phosphofructokinase, EC 2.7.1.56
   ATP + D-Tagatose 6-phosphate -> ADP + H+ + D-Tagatose 1,6-biphosphate  (cytosol)
   Genes: WP_066666801.1

42. Hydroxypyruvate reductase (NADH), EC 1.1.1.81
   H+ + Hydroxypyruvate + NADH -> (R)-Glycerate + NAD+  (cytosol)
   Genes: WP_066666394.1

43. Lactaldehyde dehydrogenase, EC 1.2.1.22
   H2O + L-Lactaldehyde + NAD+ -> 2 H+ + L-Lactate + NADH  (cytosol)
   Genes: WP_066665844.1 or WP_078060564.1

44. Methylmalonyl-CoA mutase, EC 5.4.99.2
   Succinyl-CoA -> (R)-Methylmalonyl-CoA  (cytosol)
   Genes: WP_066668207.1 and WP_066668527.1

45. Methylmalonyl-CoA epimerase, EC 5.1.99.1
   (R)-Methylmalonyl-CoA <-> (S)-Methylmalonyl-CoA  (cytosol)
   Genes: WP_066665766.1 or WP_066668523.1

46. Methylmalonyl-CoA decarboxylase, EC 4.1.1.9
   H+ + (S)-Methylmalonyl-CoA -> CO2 + Propanoyl-CoA  (cytosol)

47. Phenylacetate-CoA ligase, EC 6.2.1.30
   ATP + CoA + Phenylacetic acid -> AMP + Phenylacetyl-CoA + Diphosphate  (cytosol)
   Genes: WP_066666515.1 or WP_066667423.1 or WP_066667474.1 or WP_066667595.1 or WP_066670816.1

48. Phosphoglycolate phosphatase, EC 3.1.3.18
   2-Phosphoglycolate + H2O -> Glycolate + Phosphate  (cytosol)
   Genes: WP_066668778.1 or WP_066670774.1

49. Phosphomannomutase, EC 5.4.2.8
   D-Mannose 1-phosphate <-> D-Mannose 6-phosphate  (cytosol)
   Genes: WP_066666567.1 or WP_066666789.1 or WP_066667930.1 or WP_066669423.1 or WP_066670320.1

50. Phosphopentomutase, EC 5.4.2, 5.4.2.2, 5.4.2.7
   Alpha-D-Ribose 1-phosphate <-> Alpha-D-Ribose 5-phosphate  (cytosol)
   Genes: WP_066670320.1 or WP_078060312.1

51. Phosphopentomutase 2 (deoxyribose), EC 5.4.2.7
   2-Deoxy-D-ribose 1-phosphate <-> 2-Deoxy-D-ribose 5-phosphate  (cytosol)
   Genes: WP_078060312.1

52. Deoxyribose-phosphate aldolase, EC 4.1.2.4
   2-Deoxy-D-ribose 5-phosphate -> Acetaldehyde + Glyceraldehyde 3-phosphate  (cytosol)
   Genes: WP_066669745.1

53. Sucrose hydrolyzing enzyme, EC 3.2.1.48
   H2O + Sucrose -> D-Fructose + D-Glucose  (cytosol)
   Genes: WP_078060288.1

54. UDPglucose 4-epimerase, EC 5.1.3.2
   UDPglucose <-> UDPgalactose  (cytosol)
   Genes: WP_066666522.1 or WP_066669820.1 or WP_066670316.1

55. Amylomaltase (maltotriose), EC 2.4.1.25
   Maltose + Maltotriose -> D-Glucose + Maltotetraose  (cytosol)
   Genes: WP_066669390.1

56. Amylomaltase (maltotetraose), EC 2.4.1.25
   Maltose + Maltotetraose -> D-Glucose + Maltopentaose  (cytosol)
   Genes: WP_066669390.1

57. Amylomaltase (maltopentaose), EC 2.4.1.25
   Maltose + Maltopentaose -> D-Glucose + Maltohexaose  (cytosol)
   Genes: WP_066669390.1

58. Amylomaltase (maltohexaose), EC 2.4.1.25
   Maltose + Maltohexaose -> D-Glucose + Maltoheptaose  (cytosol)
   Genes: WP_066669390.1

59. Maltooligosyltrehalose synthase (maltoheptaose)
   Maltoheptaose -> Maltopentaosyltrehalose  (cytosol)
   Genes: WP_066666362.1

60. Maltooligosyltrehalose trehalohydrolase (maltopentaosyltrehalose)
   H2O + Maltopentaosyltrehalose -> Maltopentaose + Trehalose  (cytosol)
   Genes: WP_066669388.1

61. Maltooligosyltrehalose synthase (maltopentaose)
   Maltopentaose -> Maltotriosyltrehalose  (cytosol)
   Genes: WP_066666362.1

62. Maltooligosyltrehalose trehalohydrolase (maltotriosyltrehalose)
   H2O + Maltotriosyltrehalose -> Maltotriose + Trehalose  (cytosol)
   Genes: WP_066669388.1

63. Maltose trehalose isomerase, EC 5.4.99.16
   Trehalose <-> Maltose  (cytosol)

64. Maltooligosyltrehalose synthase (maltohexaose)
   Maltohexaose -> Maltotetraosyltrehalose  (cytosol)
   Genes: WP_066666362.1

65. Maltooligosyltrehalose trehalohydrolase (maltotetraosyltrehalose)
   H2O + Maltotetraosyltrehalose -> Maltotetraose + Trehalose  (cytosol)
   Genes: WP_066669388.1

66. Maltooligosyltrehalose synthase (maltotetraose)
   Maltotetraose -> Maltosyltrehalose  (cytosol)
   Genes: WP_066666362.1

67. Maltooligosyltrehalose trehalohydrolase (maltosyltrehalose)
   H2O + Maltosyltrehalose -> Maltose + Trehalose  (cytosol)
   Genes: WP_066669388.1

68. Formyl-CoA Transferase, EC 2.8.3.16
   Formyl-CoA + Oxalate <-> Formate + Oxalyl-CoA  (cytosol)
   Genes: WP_066665766.1

69. Oxalyl-CoA decarboxylase, EC 4.1.1.8
   H+ + Oxalyl-CoA -> CO2 + Formyl-CoA  (cytosol)
   Genes: WP_066668088.1